# Biosynthesis of unsaturated fatty acids - Yersinia entomophaga
KEGG pathway yeg01040
Organism: Yersinia entomophaga (Prokaryotes > Bacteria > Enterobacteria > Yersinia)
Projected from a reference pathway through KEGG orthologs, so not all of it need apply to this organism.
Class: Metabolism > Lipid metabolism

## Reactions
  Palmitoyl-CoA => Hexadecanoic acid. Palmitoyl-CoA + H2O <=> CoA + Hexadecanoic acid (R01274, EC 3.1.2.2, 3.1.2.20, 3.1.2.-). Catalysed by acyl-CoA thioesterase I: PL78_00825; acyl-CoA thioesterase II: PL78_00535; acyl-CoA thioesterase: PL78_04895.
